Bacterial secretion system - Oenococcus sp. UCMA 16435
KEGG pathway oen03070
Organism: Oenococcus sp. UCMA 16435 (Prokaryotes > Bacteria > Bacilli > Oenococcus)
Projected from a reference pathway through KEGG orthologs, so not all of it need apply to this organism.
Class: Environmental Information Processing > Membrane transport

Gram-negative bacteria secrete a wide range of proteins whose functions include biogenesis of organelles, such as pilli and flagella, nutrient acquisition, virulence, and efflux of drugs and other toxins. Six distinct secretion systems have been shown to mediate protein export through the inner and outer membranes of Gram-negative bacteria. These pathways are highly conserved throughout the Gram-negative bacterial species. In Gram-positive bacteria, secreted proteins are commonly translocated across the single membrane by the Sec pathway or the two-arginine (Tat) pathway.

## Genes
  secE (DSM07_02920): preprotein translocase subunit SecE [K03073]
  secG (DSM07_07535): preprotein translocase subunit SecG [K03075]
  secY2 (DSM07_03200): accessory Sec system protein translocase subunit SecY2 [K03076]
  secY (DSM07_08765): preprotein translocase subunit SecY [K03076]
  yajC (DSM07_09420): preprotein translocase subunit YajC [K03210]
  yidC (DSM07_01415): membrane protein insertase YidC [K03217]
  DSM07_05480: membrane protein insertase YidC [K03217]
  secA2 (DSM07_03180): accessory Sec system translocase SecA2 [K03070; EC 7.4.2.8]
  secA (DSM07_09260): preprotein translocase subunit SecA [K03070; EC 7.4.2.8]
  ftsY (DSM07_07790): signal recognition particle-docking protein FtsY [K03110]
  ffh (DSM07_07800): signal recognition particle protein [K03106; EC 3.6.5.4]
